LPS core biosynthesis in Methylomusa anaerophila

Class: Bacterial outer membrane biogenesis. Proteins placed by automatic annotation (unreviewed entries).

Member: lipid IVA 3-deoxy-D-manno-octulosonic acid transferase (EC 2.4.99.12). Genes: waaA (MAMMFC1_02255, A0A348AKH3)
  lipid IVA (E. coli) + CMP-3-deoxy-beta-D-manno-octulosonate = alpha-Kdo-(2->6)-lipid IVA (E. coli) + CMP + H(+) [RHEA:28066]
